A KEGG organism pathway
Organism: Mycolicibacterium senegalense (Prokaryotes > Bacteria > Actinomycetota > Mycolicibacterium)
Projected from a reference pathway through KEGG orthologs, so not all of it need apply to this organism.

[Interactions and regulation (reference wiring, genes placed by orthology)]
  K3U95_18465 [iscS] activates K3U95_12490 [TST]/K3U95_20575 [TST]/K3U95_24445 [TST].
  K3U95_08755 [moaD]/K3U95_24005 [moaD] binds moeZ.
  K3U95_08755 [moaD]/K3U95_24005 [moaD] activates K3U95_24015 [MOCS2B].
  K3U95_18465 [iscS] activates moeZ.

[Genes]
  K3U95_18465: cysteine desulfurase [K04487; EC 2.8.1.7]
  K3U95_12490: sulfurtransferase [K01011; EC 2.8.1.1, 2.8.1.2]
  K3U95_20575: sulfurtransferase [K01011; EC 2.8.1.1, 2.8.1.2]
  K3U95_24445: sulfurtransferase [K01011; EC 2.8.1.1, 2.8.1.2]
  mnmA (K3U95_18460): tRNA 2-thiouridine(34) synthase MnmA [K00566; EC 2.8.1.13]
  K3U95_24015: molybdenum cofactor biosynthesis protein MoaE [K03635; EC 2.8.1.12]
  moaA (K3U95_24000): GTP 3',8-cyclase MoaA [K03639; EC 4.1.99.22]
  K3U95_08755: MoaD/ThiS family protein [K03636]
  K3U95_24005: MoaD/ThiS family protein [K03636]
  moeZ (K3U95_20095): adenylyltransferase/sulfurtransferase MoeZ [K21147; EC 2.7.7.80, 2.7.7.-, 2.8.1.11, 2.8.1.-]
  moaC (K3U95_24025): cyclic pyranopterin monophosphate synthase MoaC [K03637; EC 4.6.1.17]
  thiS (K3U95_03840): sulfur carrier protein ThiS [K03154]
  K3U95_08760: cysteine synthase [K21148; EC 2.5.1.113]
  K3U95_08750: M67 family metallopeptidase [K21140; EC 3.13.1.6]

Name of this pathway: Sulfur relay system - Mycolicibacterium senegalense
KEGG pathway msen04122
Class: Genetic Information Processing > Folding, sorting and degradation
